# Pentose and glucuronate interconversions - Shigella flexneri NCTC1 (serotype 2a)
KEGG pathway sft00040
Organism: Shigella flexneri NCTC1 (serotype 2a) (Prokaryotes > Bacteria > Enterobacteria > Shigella)
Genes are placed on KEGG's reference pathway by orthology. The organism may not use every step.
Class: Metabolism > Carbohydrate metabolism

[Glucuronate degradation, glucuronate => pyruvate + glyceraldehyde-3P (module M00061, complete in this genome)]
1. D-Glucuronate <=> D-Fructuronate (R01482, EC 5.3.1.12). Catalysed by glucuronate isomerase: uxaC (NCTC1_03397).
2. D-Fructuronate <=> D-Mannonate. D-Mannonate + NAD+ <=> D-Fructuronate + NADH + H+ (R02454, EC 1.1.1.57). Catalysed by fructuronate reductase: uxuB (NCTC1_04563), por (NCTC1_01682).
3. D-Mannonate <=> 2-Dehydro-3-deoxy-D-gluconate. D-Mannonate <=> 2-Dehydro-3-deoxy-D-gluconate + H2O (R05606, EC 4.2.1.8). Catalysed by mannonate dehydratase: uxuA (NCTC1_04564); mannonate dehydratase: rspA_2 (NCTC1_04373), rspA_1 (NCTC1_01726).
4. 2-Dehydro-3-deoxy-D-gluconate <=> 2-Dehydro-3-deoxy-6-phospho-D-gluconate. ATP + 2-Dehydro-3-deoxy-D-gluconate <=> ADP + 2-Dehydro-3-deoxy-6-phospho-D-gluconate (R01541, EC 2.7.1.45). Catalysed by 2-dehydro-3-deoxygluconokinase: kdgK (NCTC1_03840).
5. 2-Dehydro-3-deoxy-6-phospho-D-gluconate <=> Pyruvate + D-Glyceraldehyde 3-phosphate. 2-Dehydro-3-deoxy-6-phospho-D-gluconate <=> D-Glyceraldehyde 3-phosphate + Pyruvate (R05605, EC 4.1.2.14). Catalysed by 2-dehydro-3-deoxyphosphogluconate aldolase / (4S)-4-hydroxy-2-oxoglutarate aldolase: eda (NCTC1_02014).

[Galacturonate degradation, bacteria, galacturonate => pyruvate + glyceraldehyde-3P (module M00631, complete in this genome)]
1. D-Galacturonate <=> D-Tagaturonate (R01983, EC 5.3.1.12). Catalysed by glucuronate isomerase: uxaC.
2. D-Tagaturonate => D-Altronate. D-Altronate + NAD+ <=> D-Tagaturonate + NADH + H+ (R02555, EC 1.1.1.58). Catalysed by tagaturonate reductase: uxaB (NCTC1_01705).
3. D-Altronate => 2-Dehydro-3-deoxy-D-gluconate. D-Altronate <=> 2-Dehydro-3-deoxy-D-gluconate + H2O (R01540, EC 4.2.1.7). Catalysed by altronate hydrolase: uxaA (NCTC1_03396).
4. 2-Dehydro-3-deoxy-D-gluconate <=> 2-Dehydro-3-deoxy-6-phospho-D-gluconate. Reaction R01541 (kdgK), as in step 4 of module M00061.
5. 2-Dehydro-3-deoxy-6-phospho-D-gluconate <=> Pyruvate + D-Glyceraldehyde 3-phosphate. Reaction R05605 (eda), as in step 5 of module M00061.

[Further reactions]
* UDP-glucose <=> UDP-glucuronate. UDP-glucose + H2O + 2 NAD+ <=> UDP-glucuronate + 2 NADH + 2 H+ (R00286, EC 1.1.1.22). Catalysed by UDPglucose 6-dehydrogenase: ugd_2 (NCTC1_02298).
* beta-D-Glucuronoside => D-Glucuronate. H2O + beta-D-Glucuronoside <=> D-Glucuronate + Alcohol (R01478, EC 3.2.1.31). Catalysed by beta-glucuronidase: uidA (NCTC1_01779).
* Xylitol <=> D-Xylulose. Xylitol + NAD+ <=> D-Xylulose + NADH + H+ (R01896, EC 1.1.1.14). Catalysed by L-iditol 2-dehydrogenase: ydjJ_1 (NCTC1_01558).
* D-Xylulose <=> D-Xylulose 5-phosphate. ATP + D-Xylulose <=> ADP + D-Xylulose 5-phosphate (R01639, EC 2.7.1.17). Catalysed by xylulokinase: xylB (NCTC1_03901).
* Pectin => Pectate. Pectin + n H2O <=> n Methanol + Pectate (R02362, EC 3.1.1.11). Catalysed by pectinesterase: ybhC (NCTC1_00909).
* D-Glucose 1-phosphate => UDP-glucose. UTP + D-Glucose 1-phosphate <=> Diphosphate + UDP-glucose (R00289, EC 2.7.7.9). Catalysed by UTP--glucose-1-phosphate uridylyltransferase: galF (NCTC1_02314), galU (NCTC1_01306).
* 3-Dehydro-L-gulonate <=> (4R,5S)-4,5,6-Trihydroxy-2,3-dioxohexanoate. 3-Dehydro-L-gulonate + NAD+ <=> (4R,5S)-4,5,6-Trihydroxy-2,3-dioxohexanoate + NADH + H+ (R02637, EC 1.1.1.130). Catalysed by 3-dehydro-L-gulonate 2-dehydrogenase: yiaK (NCTC1_03914).
* 3-Dehydro-L-gulonate <=> (4R,5S)-4,5,6-Trihydroxy-2,3-dioxohexanoate. 3-Dehydro-L-gulonate + NADP+ <=> (4R,5S)-4,5,6-Trihydroxy-2,3-dioxohexanoate + NADPH + H+ (R02639, EC 1.1.1.130). Catalysed by 3-dehydro-L-gulonate 2-dehydrogenase: yiaK.
* 3-Dehydro-L-gulonate 6-phosphate => L-Xylulose 5-phosphate. 3-Dehydro-L-gulonate 6-phosphate + H+ <=> L-Xylulose 5-phosphate + CO2 (R07125, EC 4.1.1.85). Catalysed by 3-dehydro-L-gulonate-6-phosphate decarboxylase: ulaD (NCTC1_04726).
* L-Xylulose <=> L-Xylulose 1-phosphate. ATP + L-Xylulose <=> ADP + L-Xylulose 1-phosphate (R01902, EC 2.7.1.5). Catalysed by rhamnulokinase: rhaB (NCTC1_04309).
* L-Xylulose 1-phosphate <=> Glycerone phosphate + Glycolaldehyde (R01785, EC 4.1.2.19). Catalysed by rhamnulose-1-phosphate aldolase: rhaD (NCTC1_04307).
* D-Xylose <=> D-Xylulose (R01432, EC 5.3.1.5). Catalysed by xylose isomerase: xylA_1 (NCTC1_03902), xylA_2 (NCTC1_03903).
* 5-Dehydro-4-deoxy-D-glucuronate <=> (4S)-4,6-Dihydroxy-2,5-dioxohexanoate (R04383, EC 5.3.1.17). Catalysed by 4-deoxy-L-threo-5-hexosulose-uronate ketol-isomerase: kduI (NCTC1_03141).
* 2-Dehydro-3-deoxy-D-gluconate <=> (4S)-4,6-Dihydroxy-2,5-dioxohexanoate. 2-Dehydro-3-deoxy-D-gluconate + NAD+ <=> (4S)-4,6-Dihydroxy-2,5-dioxohexanoate + NADH + H+ (R01542, EC 1.1.1.127). Catalysed by 2-dehydro-3-deoxy-D-gluconate 5-dehydrogenase: kduD (NCTC1_03140).
* D-Ribulose 5-phosphate <=> D-Xylulose 5-phosphate (R01529, EC 5.1.3.1). Catalysed by ribulose-phosphate 3-epimerase: rpe (NCTC1_03685).
* D-Arabinose <=> D-Ribulose (R01577, EC 5.3.1.3). Catalysed by L-fucose/D-arabinose isomerase: fucI (NCTC1_03096).
* D-Ribulose <=> D-Ribulose 5-phosphate. ATP + D-Ribulose <=> ADP + D-Ribulose 5-phosphate (R01526, EC 2.7.1.16). Catalysed by L-ribulokinase: araB (NCTC1_00058).
* D-Ribulose 1-phosphate <=> Glycerone phosphate + Glycolaldehyde (R12696, EC 4.1.2.17). Catalysed by L-fuculose-phosphate aldolase: fucA (NCTC1_03094).
* L-Arabinose <=> L-Ribulose (R01761, EC 5.3.1.4). Catalysed by L-arabinose isomerase: araA (NCTC1_00057).
* L-Ribulose <=> L-Ribulose 5-phosphate. ATP + L-Ribulose <=> ADP + L-Ribulose 5-phosphate (R02439, EC 2.7.1.16). Catalysed by L-ribulokinase: araB.
* L-Ribulose 5-phosphate <=> L-Xylulose 5-phosphate (R03244, EC 5.1.3.22). Catalysed by L-ribulose-5-phosphate 3-epimerase: ulaE (NCTC1_04727).
* L-Ribulose 5-phosphate <=> D-Xylulose 5-phosphate (R05850, EC 5.1.3.4). Catalysed by L-ribulose-5-phosphate 4-epimerase: sgaE (NCTC1_04728), araD (NCTC1_00056).

[Modules complete in this genome]
* Glucuronate degradation, glucuronate => pyruvate + glyceraldehyde-3P (M00061)
* Galacturonate degradation, bacteria, galacturonate => pyruvate + glyceraldehyde-3P (M00631)
